UMP biosynthesis via salvage pathway in Roseovarius nanhaiticus

Class: Pyrimidine metabolism. Proteins placed by automatic annotation (unreviewed entries).

Sub-pathway: UMP from uracil
Step 1 of 1: uracil phosphoribosyltransferase (EC 2.4.2.9). Genes: upp (SAMN05421666_2471, A0A1N7H4K8)
  UMP + diphosphate = 5-phospho-alpha-D-ribose 1-diphosphate + uracil [RHEA:13017]
